Thiamine metabolism - Oxyplasma meridianum
KEGG pathway omr00730
Organism: Oxyplasma meridianum (Prokaryotes > Archaea > Thermoplasmatota > Oxyplasma)
Projected from a reference pathway through KEGG orthologs, so not all of it need apply to this organism.
Only part of this genome's gene assignments is listed here.
Class: Metabolism > Metabolism of cofactors and vitamins

## Reactions
Thiamin monophosphate => Thiamin diphosphate. ATP + Thiamin monophosphate <=> ADP + Thiamin diphosphate (R00617, EC 2.7.4.16). Catalysed by thiamine-monophosphate kinase: thiL (OXIME_001048).
Thiamin diphosphate => Thiamin monophosphate. Thiamin diphosphate + H2O <=> Thiamin monophosphate + Orthophosphate (R00615, EC 3.6.1.15). Catalysed by nucleoside-triphosphatase: OXIME_000877.
